# Protein biosynthesis > ribosome biogenesis > small ribosomal subunit (SSU) > SSU processome > pre-40S ribosomal subunit nuclear assembly > UtpC module > assembly factor (RRP7)

Organism: Olea europaea
Source: MapMan bin assignment (PLAZA 5.0)

Genes assigned to this bin (2):
- Oeu062202.1
- Oeu062205.1

Identifier: 17.1.3.2.1.4.2
Parent bin: Protein biosynthesis > ribosome biogenesis > small ribosomal subunit (SSU) > SSU processome > pre-40S ribosomal subunit nuclear assembly > UtpC module
